MapMan bin: Lipid metabolism > glycerolipid biosynthesis > phosphatidylcholine > choline homeostasis > phosphocholine phosphatase
Species: Eucalyptus grandis
Database: MapMan bin assignment (PLAZA 5.0)
Identifier: 5.2.5.5.1
Parent bin: Lipid metabolism > glycerolipid biosynthesis > phosphatidylcholine > choline homeostasis

Genes assigned to this bin (4):
- LOC104449954 (inorganic pyrophosphatase 2)
- LOC104438173 (thiamine phosphate phosphatase-like protein)
- LOC104449955 (inorganic pyrophosphatase 2)
- LOC104436291 (inorganic pyrophosphatase 2)
